Organism: Grosmannia clavigera kw1407. Proteins placed by automatic annotation (unreviewed entries).

Sub-pathway: prephenate from chorismate
Step 1 of 1: chorismate mutase (EC 5.4.99.5). Genes: CMQ_3015 (F0XGN4)
  chorismate = prephenate [RHEA:13897]

Pathway: prephenate biosynthesis (metabolic intermediate biosynthesis) in Grosmannia clavigera kw1407.
